EMBL GEMs Tepidicaulis marinus MA2, a genome-scale metabolic model of Tepidicaulis marinus MA2: subsystems with one or two reactions
The model file names no subsystems; reactions are grouped by the subsystem or pathway that their identifiers have in BiGG, VMH, KEGG or MetaCyc, so a group may be only a fragment of its pathway.

- Coenzyme A + 3-Oxoadipyl-CoA => Acetyl-CoA + Succinyl-CoA in the cytosol. 3-oxoadipyl-CoA thiolase (EC 2.3.1.174), encoded by WP_045444094.1 or WP_045448108.1.
Subsystem: Benzoate degradation

- N-Acetyl-D-glucosamine 6-phosphate <=> N-Acetyl-D-glucosamine 1-phosphate in the cytosol. Phosphoacetylglucosamine mutase (EC 5.4.2.3), no gene assigned.
Subsystem: Aminosugars metabolism

- ATP + Coenzyme A + Propionate (n-C3:0) => AMP + Propanoyl-CoA + Diphosphate in the cytosol. Acetyl-CoA synthase (propionate) (EC 6.2.1.17), encoded by WP_045447066.1 or WP_045449232.1.
Subsystem: Propanoate metabolism

- AMP + Inorganic triphosphate <=> ADP + Diphosphate in the cytosol. Adenylate kinase (Inorganic triphosphate) (EC 2.7.4.3), encoded by WP_045448942.1.
- ATP + Ammonium + UTP => ADP + CTP + 2 H+ + Phosphate in the cytosol. CTP synthase  NH3 (EC 6.3.4.2), encoded by WP_045443913.1.
Subsystem: Nucleotide Metabolism

- DAMP + DATP <=> 2 DADP in the cytosol. Adenylate kinase (d form), encoded by WP_045448942.1.
- ATP + H+ + Sulfate => Adenosine 5'-phosphosulfate + Diphosphate in the cytosol. Sulfate adenylyltransferase (EC 2.7.7.4), encoded by WP_045442509.1 and WP_045442512.1.
Subsystem: Nucleotides

- 5-amino-1-(5-phospho-D-ribosyl)imidazole + H2O => 4-Amino-5-hydroxymethyl-2-methylpyrimidine + Glycolaldehyde + 0.5 O2 + Phosphate in the cytosol. 4 amino 5 hydroxymethyl 2 methylpyrimidine synthetase, encoded by WP_045449040.1.
Subsystem: Coenzymes and prosthetic groups

- 5-amino-1-(5-phospho-D-ribosyl)imidazole + ATP + CO2 + H2O => 5-amino-1-(5-phospho-D-ribosyl)imidazole-4-carboxylate + ADP + 2 H+ + Phosphate in the cytosol. Phosphoribosylaminoimidazole carboxylase  ATP dependent, encoded by WP_045447088.1 and WP_045447314.1.
Subsystem: Purine metabolism (De novo)

- 5-amino-1-(5-phospho-D-ribosyl)imidazole + CO2 <=> 5-amino-1-(5-phospho-D-ribosyl)imidazole-4-carboxylate + H+ in the cytosol. Phosphoribosylaminoimidazole carboxylase (EC 4.1.1.21), encoded by WP_045447088.1 and WP_045447314.1.
Subsystem: IMP Biosynthesis

- 2-Oxoglutarate + D-Alanine <=> D-Glutamate + Pyruvate in the cytosol. D-alanine transaminase (EC 2.6.1.21), encoded by WP_045449633.1.
Subsystem: Stickland Reaction

- D-Glyceraldehyde + H+ + Nicotinamide adenine dinucleotide phosphate - reduced => Glycerol + Nicotinamide adenine dinucleotide phosphate in the cytosol. Alcohol dehydrogenase  glycerol  NADP (EC 1.1.1.72), encoded by WP_045443180.1.
Subsystem: Glycerolipid metabolism

- Formaldehyde + H2O + Nicotinamide adenine dinucleotide => Formate + 2 H+ + Nicotinamide adenine dinucleotide - reduced in the cytosol. Aldehyde dehydrogenase  formaldehyde  NAD (EC 1.2.1.46), encoded by WP_045442592.1.
Subsystem: Redox Metabolism

- Betaine aldehyde + H2O + Nicotinamide adenine dinucleotide => Glycine betaine + 2 H+ + Nicotinamide adenine dinucleotide - reduced in the cytosol. Betaine-aldehyde dehydrogenase (EC 1.2.1.8), no gene assigned.
- Nicotinamide adenine dinucleotide + Dihydrolipoyl carrier protein LarG => H+ + Nicotinamide adenine dinucleotide - reduced + Lipoyl carrier protein LarG in the cytosol. Dihydrolipoamide dehydrogenase, no gene assigned.
Subsystem: Glycine, serine and threonine metabolism

- Choline + Nicotinamide adenine dinucleotide => Betaine aldehyde + H+ + Nicotinamide adenine dinucleotide - reduced in the cytosol. Choline dehydrogenase (EC 1.1.1.1), encoded by WP_045448190.1 or WP_045449010.1.
- L-Alanine + Reduced glutathione => Cys-Gly + 5 L Glutamyl L alanine in the cytosol. G glutamyltransferase (EC 2.3.2.2), no gene assigned.
Subsystem: Other Amino Acid Metabolism

- Choline + Flavin adenine dinucleotide oxidized => Betaine aldehyde + Flavin adenine dinucleotide reduced in the cytosol. Choline dehydrogenase  FAD dependent (EC 1.1.99.1), encoded by WP_045449010.1.
Subsystem: Other function

- H2O + Choline sulfate => Choline + H+ + Sulfate in the cytosol. CHOLINE-SULFATASE-RXN (EC 3.1.6.6), encoded by WP_045448305.1.
Subsystem: Alternate Carbon and Nitrogen source, Amines and Polyamines Metabolism

- ATP + Deoxyadenosine => ADP + DAMP + H+ in the cytosol. Deoxyadenosine kinase (EC 2.7.1.76), no gene assigned.
- ATP + Deoxyguanosine => ADP + DGMP + H+ in the cytosol. Deoxyguanosine kinase (EC 2.7.1.113, 2.7.1.145, 2.7.1.74), no gene assigned.
Subsystem: Purine metabolism

- GTP + 3 H2O => Formate + 2 H+ + Diphosphate + 2 5 Diamino 6 hydroxy 4 5 phosphoribosylamino pyrimidine in the cytosol. GTP cyclohydrolase II, encoded by WP_045442792.1.
- H+ + H2O + 2 5 Diamino 6 hydroxy 4 5 phosphoribosylamino pyrimidine => 5-Amino-6-(5'-phosphoribosylamino)uracil + Ammonium in the cytosol. Diaminohydroxyphosphoribosylaminopyrimidine deaminase, encoded by WP_052379159.1.
Subsystem: Riboflavin metabolism

- 2 Fe3+ [extracellular space] + Ubiquinol [cytosol] => 2 Fe2+ [extracellular space] + 2 H+ [extracellular space] + Ubiquinone [cytosol]. Quinon:iron(III) oxidoreductase, no gene assigned.
Subsystem: Energy Metabolism

- H+ + Nicotinamide adenine dinucleotide phosphate + 2 Reduced ferredoxin <=> Nicotinamide adenine dinucleotide phosphate - reduced + 2 Oxidized ferredoxin in the cytosol. Ferredoxin---NADP+ reductase (EC 1.18.1.2), no gene assigned.
Subsystem: Photosynthesis

- Flavin adenine dinucleotide oxidized [cytosol] + D-Gluconate [periplasm] <=> Flavin adenine dinucleotide reduced [cytosol] + 2-Dehydro-D-gluconate [periplasm]. GADktpp (EC 1.1.99.3), no gene assigned.
Subsystem: Glycolysis

- 5 L Glutamyl L alanine => L-Alanine + 5-Oxoproline in the cytosol. GGLUCT2, no gene assigned.
Subsystem: Membrane Metabolism

- H2O + Tryptophanyl-beta-D-glucuronide => D-Glucuronate + H+ + L-Tryptophan in the cytosol. Beta-glucuronidase (tryptophanyl), no gene assigned.
- L-Tryptophan + UDP-D-glucuronate <=> UDP + Tryptophanyl-beta-D-glucuronide in the cytosol. Glucuronosyltransferase (tryptophanyl), no gene assigned.
Subsystem: Galactose metabolism

- Glyoxylate + H+ + Nicotinamide adenine dinucleotide - reduced => Glycolate + Nicotinamide adenine dinucleotide in the cytosol. Glycolate dehydrogenase (NAD) (EC 1.1.1.79), encoded by WP_045442044.1 or WP_045448873.1.
- Glyoxylate + H+ + Nicotinamide adenine dinucleotide phosphate - reduced => Glycolate + Nicotinamide adenine dinucleotide phosphate in the cytosol. Glycolate dehydrogenase (NADP) (EC 1.1.1.79), encoded by WP_045442044.1 or WP_045448873.1.
Subsystem: Glyoxylate Metabolism

- 2 Reduced glutathione + Hydrogen peroxide => Oxidized glutathione + 2 H2O in the cytosol. Glutathione peridoxase (EC 1.11.1.9), encoded by WP_045445128.1.
- ATP + 2 H2O + 5-Oxoproline => ADP + L-Glutamate + H+ + Phosphate in the cytosol. 5-Oxoproline amidohydrolase (ATP-hydrolysing) (ir) (EC 3.5.2.9), encoded by WP_045449535.1.
Subsystem: Glutathione metabolism

- 2-Hydroxyhepta-2-4-dienedioate <=> 2-Oxohept-3-ene-1,7-dioate in the cytosol. 2-hydroxyhepta-2,4-diene-1,7-dioate isomerase, encoded by WP_045444706.1.
Subsystem: Tyrosine metabolism

- Hydroxymethylglutaryl CoA => Acetoacetate + Acetyl-CoA in the cytosol. Hydroxymethylglutaryl-CoA lyase (EC 4.1.3.4), no gene assigned.
Subsystem: Terpenoid backbone biosynthesis

- Cytidine + ITP => CMP + H+ + IDP in the cytosol. ITP:cytidine 5'-phosphotransferase (EC 2.7.1.48), no gene assigned.
- H2O + UTP => H+ + Phosphate + UDP in the cytosol. Nucleoside-triphosphatase (UTP) (EC 3.6.1.5), encoded by WP_045441521.1 or WP_045449602.1.
Subsystem: Pyrimidine metabolism

- Potassium [cytosol] + H+ [extracellular space] => H+ [cytosol] + Potassium [extracellular space]. Potassium transport out via proton antiport, encoded by WP_045442671.1 or WP_045442673.1 or WP_045442682.1.
Subsystem: Channel-type facilitator

- Menaquinol 8 + 2 Pyruvate + Dihydrolipoyl carrier protein LarG <=> 2 D-Lactate + Menaquinone 8 + Lipoyl carrier protein LarG in the cytosol. Lactate dehydrogenase, no gene assigned.
Subsystem: Anaplerotic Pathway

- H2O + Maltose => 2 D-Glucose in the cytosol. Alpha glucosidase (EC 3.2.1.20), encoded by WP_045442722.1.
Subsystem: Starch and sucrose metabolism

- D-Glucose 6-phosphate => 1D-myo-Inositol 1-phosphate in the cytosol. Myo Inositol 1 phosphate synthase (EC 5.5.1.4), no gene assigned.
Subsystem: Inositol phosphate metabolism

- Coenzyme A + Nicotinamide adenine dinucleotide + Propanal <=> H+ + Nicotinamide adenine dinucleotide - reduced + Propanoyl-CoA in the cytosol. Methylmalonate-semialdehyde dehydrogenase (propanol) (EC 1.2.1.87), encoded by WP_045443293.1.
Subsystem: 1 2 Propanediol Catabolism

- Coenzyme A + Malonate semialdehyde + Nicotinamide adenine dinucleotide => Acetyl-CoA + CO2 + Nicotinamide adenine dinucleotide - reduced in the cytosol. Methylmalonate-semialdehyde dehydrogenase (malonic semialdehyde) (EC 1.2.1.27), encoded by WP_045443293.1.
Subsystem: Inositol Metabolism

- H+ + Nicotinamide adenine dinucleotide - reduced + Menaquinone 7 => Nicotinamide adenine dinucleotide + Menaquinol 7 in the cytosol. NADH dehydrogenase  Menaquinone 7  no proton, encoded by WP_045447187.1.
- 2 H+ [cytosol] + Nitrate [cytosol] + Menaquinol 7 [cytosol] => H2O [cytosol] + Nitrite [cytosol] + 2 H+ [extracellular space] + Menaquinone 7 [cytosol]. Nitrate reductase, no gene assigned.
Subsystem: Membrane bioenergetics

- ATP + Deamino-NAD+ + L-Glutamine + H2O => AMP + L-Glutamate + H+ + Nicotinamide adenine dinucleotide + Diphosphate in the cytosol. Nicotinate-mononucleotide adenylyltransferase (EC 6.3.5.1), encoded by WP_045447585.1.
- H2O + NMN => Phosphate + N Ribosylnicotinamide C11H15N2O5 in the cytosol. Nicotinamide ribonucleotide phosphohydrolase (EC 3.1.3.5), no gene assigned.
Subsystem: NAD Metabolism

- H+ + Ammonia <=> Ammonium in the cytosol. Ammomnium proton dissociation, spontaneous (no gene).
Subsystem: Other

- ATP + H2O => ADP + H+ + Phosphate in the cytosol. Nucleoside-triphosphatase (ATP) (EC 3.6.4.9), encoded by WP_045441901.1 or WP_045449281.1.
- ATP + H2O => ADP + H+ + Phosphate in the cytosol. ATP maintenance requirement (EC 3.6.1.15, 3.6.1.3, 3.6.1.5), spontaneous (no gene).
Subsystem: Biomass and maintenance functions

- Nitrate + Reduced thioredoxin => H2O + Nitrite + Oxidized thioredoxin in the cytosol. NTRARz, encoded by WP_045447619.1.
Subsystem: Nitrite metabolism

- Chorismate + Ammonium => 4-amino-4-deoxychorismate + H2O in the cytosol. PABB (EC 2.6.1.85), encoded by WP_081875387.1.
Subsystem: Folate biosynthesis

- Phenylacetic acid [extracellular space] <=> Phenylacetic acid [periplasm]. Phenylacetic acid transport via outer membrane porin, encoded by WP_045448867.1.
Subsystem: Aromatic Acid Breakdown

- H2O + Phosphatidylethanolamine (dihexadecanoyl, n-C16:0) => 2-Acyl-sn-glycero-3-phosphoethanolamine (n-C16:0) + H+ + Hexadecanoate (n-C16:0) in the cytosol. PLIPA1E160 (EC 3.1.1.32), no gene assigned.
- H2O + Phosphatidylethanolamine (dioctadecanoyl, n-C18:0) => 2-Acyl-sn-glycero-3-phosphoethanolamine (n-C18:0) + H+ + Octadecanoate (n-C18:0) in the cytosol. PLIPA1E180 (EC 3.1.1.32), no gene assigned.
Subsystem: Fatty Acid Metabolism

- ATP + Diphosphate => ADP + Inorganic triphosphate in the cytosol. Polyphosphate kinase, encoded by WP_081875416.1 or WP_081875433.1.
- ATP + Phosphate => ADP + Diphosphate in the cytosol. Polyphosphate kinase, encoded by WP_081875433.1.
Subsystem: Respiration

- H+ [extracellular space] + Phenylpropanoate [extracellular space] <=> H+ [cytosol] + Phenylpropanoate [cytosol]. 3-phenylpropionate transport via proton symport, reversible, encoded by WP_081875434.1.
Subsystem: Putative Transporters

- O2 + Pyridoxine => Hydrogen peroxide + Pyridoxal in the cytosol. Pyridoxine oxidase (EC 1.4.3.5), encoded by WP_045448404.1.
Subsystem: Vitamin B6 metabolism

- H2O + Raffinose => D-Fructose + Melibiose in the periplasm. Raffinose hydrolase (EC 3.2.1.26), no gene assigned.
Subsystem: Alternate Carbon source

- H+ [extracellular space] + D-Sorbitol [extracellular space] => H+ [cytosol] + D-Sorbitol [cytosol]. D sorbitol transport in via proton symport, encoded by WP_045448290.1.
Subsystem: Secondary transporters

- Glyoxylate + L-Serine <=> Glycine + Hydroxypyruvate in the cytosol. Serine-glyoxilate aminotransferase (EC 2.6.1.45), no gene assigned.
Subsystem: Glyoxylate and dicarboxylate metabolism

- H+ + Nicotinamide adenine dinucleotide phosphate - reduced + Succinyl-CoA <=> Coenzyme A + Nicotinamide adenine dinucleotide phosphate + Succinic semialdehyde in the cytosol. Succinyl-coA reductase (NADPH) (EC 1.2.1.76), encoded by WP_045447615.1.
Subsystem: Oxidoreduction of electron transfer metabolites

- ATP [cytosol] + H2O [cytosol] + Sucrose [extracellular space] => ADP [cytosol] + H+ [cytosol] + Phosphate [cytosol] + Sucrose [cytosol]. Sucrose transport in via ABC transport, no gene assigned.
Subsystem: SUC transport

- 5 H+ + 3 Nicotinamide adenine dinucleotide phosphate - reduced + Sulfite => 3 H2O + Hydrogen sulfide + 3 Nicotinamide adenine dinucleotide phosphate in the cytosol. Sulfite reductase (NADPH2) (EC 1.8.1.2), encoded by WP_045445632.1 and WP_081875309.1.
Subsystem: Sulfur metabolism

- Hydrogen peroxide + Reduced thioredoxin => 2 H2O + Oxidized thioredoxin in the cytosol. Hydrogen peroxide reductase (thioredoxin) (EC 1.11.1.16), encoded by (WP_045442272.1 and WP_045444185.1) or (WP_045444185.1 and WP_045448752.1).
Subsystem: Cofactor and Prosthetic Group Metabolism

- 2-Oxoglutarate + L-Tryptophan <=> L-Glutamate + Indolepyruvate in the cytosol. Tryptophan transaminase (EC 2.6.1.27), encoded by WP_045447647.1.
Subsystem: Tryptophan metabolism

- H2O + UDP-N-acetyl-D-glucosamine => N-Acetyl-D-mannosamine + H+ + UDP in the cytosol. UDP-N-acetyl-D-glucosamine 2-epimerase (Hydrolysis) (EC 5.1.3.7), encoded by WP_045444642.1.
Subsystem: Aminosugar metabolism

- 2 H+ + H2O + Urea => CO2 + 2 Ammonium in the cytosol. Urease (EC 3.5.1.5), no gene assigned.
Subsystem: UREA CYCLE